A KEGG organism pathway
Organism: Streptomyces rubrolavendulae (Prokaryotes > Bacteria > Actinomycetota > Streptomyces)
Genes are placed on KEGG's reference pathway by orthology. The organism may not use every step.

## Reactions
* UDP-glucose <=> UDP-glucuronate. UDP-glucose + H2O + 2 NAD+ <=> UDP-glucuronate + 2 NADH + 2 H+ (R00286, EC 1.1.1.22). Catalysed by UDPglucose 6-dehydrogenase: ywqF (A4G23_02059).
* D-Xylulose <=> D-Xylulose 5-phosphate. ATP + D-Xylulose <=> ADP + D-Xylulose 5-phosphate (R01639, EC 2.7.1.17). Catalysed by xylulokinase: xylB_1 (A4G23_00914), xylB_2 (A4G23_01563).
* D-Glucose 1-phosphate => UDP-glucose. UTP + D-Glucose 1-phosphate <=> Diphosphate + UDP-glucose (R00289, EC 2.7.7.9). Catalysed by UTP--glucose-1-phosphate uridylyltransferase: gtaB (A4G23_02222).
* 2,5-Dioxopentanoate => 2-Oxoglutarate. 2,5-Dioxopentanoate + NADP+ + H2O <=> 2-Oxoglutarate + NADPH + H+ (R00264, EC 1.2.1.26). Catalysed by 2,5-dioxopentanoate dehydrogenase: A4G23_00177.
* D-Xylose <=> D-Xylulose (R01432, EC 5.3.1.5). Catalysed by xylose isomerase: xylA (A4G23_00913).
* Pectate => 4-(4-Deoxy-alpha-D-gluc-4-enuronosyl)-D-galacturonate. Pectate <=> 4-(4-Deoxy-alpha-D-gluc-4-enuronosyl)-D-galacturonate + Pectate (R02361, EC 4.2.2.2). Catalysed by pectate lyase: pel_1 (A4G23_00035), pel_2 (A4G23_01105), pel_3 (A4G23_02893); pectate lyase: pelA (A4G23_00514).
* D-Ribulose 5-phosphate <=> D-Xylulose 5-phosphate (R01529, EC 5.1.3.1). Catalysed by ribulose-phosphate 3-epimerase: rpe (A4G23_00715).
* D-Ribitol 5-phosphate <=> D-Ribulose 5-phosphate. D-Ribitol 5-phosphate + NADP+ <=> D-Ribulose 5-phosphate + NADPH + H+ (R01525, EC 1.1.1.405). Catalysed by ribitol-5-phosphate 2-dehydrogenase (NADP+) / D-ribitol-5-phosphate cytidylyltransferase: ispD2 (A4G23_01658).
* D-Ribulose <=> D-Ribulose 5-phosphate. ATP + D-Ribulose <=> ADP + D-Ribulose 5-phosphate (R01526, EC 2.7.1.16). Catalysed by L-ribulokinase: araB (A4G23_00452).
* D-Ribulose 1-phosphate <=> Glycerone phosphate + Glycolaldehyde (R12696, EC 4.1.2.17). Catalysed by L-fuculose-phosphate aldolase: fucA (A4G23_01074), novR (A4G23_05347).
* L-Arabinose <=> L-Ribulose (R01761, EC 5.3.1.4). Catalysed by L-arabinose isomerase: araA (A4G23_00451).
* L-Ribulose <=> L-Ribulose 5-phosphate. ATP + L-Ribulose <=> ADP + L-Ribulose 5-phosphate (R02439, EC 2.7.1.16). Catalysed by L-ribulokinase: araB.
* L-Ribulose 5-phosphate <=> D-Xylulose 5-phosphate (R05850, EC 5.1.3.4). Catalysed by L-ribulose-5-phosphate 4-epimerase: araD (A4G23_00450).
* D-Ribitol 5-phosphate <=> CDP-ribitol. CTP + D-Ribitol 5-phosphate <=> Diphosphate + CDP-ribitol (R02921, EC 2.7.7.40). Catalysed by ribitol-5-phosphate 2-dehydrogenase (NADP+) / D-ribitol-5-phosphate cytidylyltransferase: ispD2.

## Compounds on the reference map, across all species
Pyruvate; 2-Oxoglutarate; UDP-glucose; D-Glucose 1-phosphate; Glycerone phosphate; Glycerol; UDP-glucuronate; D-Xylose; D-Glucuronate; D-Ribulose 5-phosphate; 2-Dehydro-3-deoxy-D-gluconate; D-Arabinose; D-Xylulose 5-phosphate; L-Arabinose; Glycolaldehyde; D-Ribulose; D-Xylulose; L-Xylulose; D-Galacturonate; Xylitol; 2,5-Dioxopentanoate; Pectate; Ribitol; D-Lyxose; D-Xylonate; L-Ribulose; D-Mannonate; L-Arabitol; D-Tagaturonate; 3-Dehydro-L-gulonate; Pectin; CDP-ribitol; L-Gulonate; D-Altronate; D-Fructuronate; D-Ribitol 5-phosphate; L-Ribulose 5-phosphate; L-Lyxose; D-Arabitol; D-Xylonolactone; Digalacturonate; L-Glyceraldehyde; D-Xylono-1,4-lactone; beta-D-Glucuronoside; L-Xylulose 5-phosphate; 2-Dehydro-3-deoxy-D-xylonate; 5-Dehydro-4-deoxy-D-glucuronate; (4S)-4,6-Dihydroxy-2,5-dioxohexanoate; (4R,5S)-4,5,6-Trihydroxy-2,3-dioxohexanoate; D-Glucuronate 1-phosphate; L-Xylonate; L-Lyxonate; 4-(4-Deoxy-alpha-D-gluc-4-enuronosyl)-D-galacturonate; L-Xylulose 1-phosphate; 3-Dehydro-L-gulonate 6-phosphate; L-Galactonate; 2-Dehydro-3-deoxy-L-galactonate; 3,6-Anhydro-alpha-L-galactopyranose; 3,6-Anhydro-L-galactonate; D-Ribulose 1-phosphate; 4-Deoxy-L-threo-hex-4-enopyranuronate

The pathway described above: Pentose and glucuronate interconversions - Streptomyces rubrolavendulae
KEGG pathway srn00040
Class: Metabolism > Carbohydrate metabolism

## Related pathways
* Glycolysis / Gluconeogenesis; Citrate cycle (TCA cycle); Pentose phosphate pathway; Galactose metabolism; Ascorbate and aldarate metabolism; Amino sugar and nucleotide sugar metabolism; Glycerolipid metabolism; Inositol phosphate metabolism; Riboflavin metabolism
